# Pantothenate and CoA biosynthesis - Harpegnathos saltator (Jerdon's jumping ant)
KEGG pathway hst00770
Organism: Harpegnathos saltator (Jerdon's jumping ant) (Eukaryotes > Animals > Insects > Hymenoptera)
The steps and any description are KEGG's general ones. This genome's genes are matched to them by orthology.
Class: Metabolism > Metabolism of cofactors and vitamins

Coenzyme A biosynthesis, pantothenate => CoA (module M00120, complete in this genome)
1) Pantothenate => D-4'-Phosphopantothenate. ATP + Pantothenate <=> ADP + D-4'-Phosphopantothenate (R03018, EC 2.7.1.33). Catalysed by type II pantothenate kinase: fbl (105188945).
2) D-4'-Phosphopantothenate => (R)-4'-Phosphopantothenoyl-L-cysteine. ATP + D-4'-Phosphopantothenate + L-Cysteine <=> AMP + Diphosphate + (R)-4'-Phosphopantothenoyl-L-cysteine (R04230, EC 6.3.2.51). Catalysed by phosphopantothenate---cysteine ligase (ATP): Ppcs (105192129).
3) (R)-4'-Phosphopantothenoyl-L-cysteine => Pantetheine 4'-phosphate. (R)-4'-Phosphopantothenoyl-L-cysteine <=> Pantetheine 4'-phosphate + CO2 (R03269, EC 4.1.1.36). Catalysed by phosphopantothenoylcysteine decarboxylase: Ppcdc (105182671).
4) Pantetheine 4'-phosphate <=> Dephospho-CoA. ATP + Pantetheine 4'-phosphate <=> Diphosphate + Dephospho-CoA (R03035, EC 2.7.7.3). Catalysed by phosphopantetheine adenylyltransferase / dephospho-CoA kinase: Ppat-Dpck (105183106).
5) Dephospho-CoA => CoA. ATP + Dephospho-CoA <=> ADP + CoA (R00130, EC 2.7.1.24). Catalysed by phosphopantetheine adenylyltransferase / dephospho-CoA kinase: Ppat-Dpck.

Pyrimidine degradation, uracil => beta-alanine, thymine => 3-aminoisobutanoate (module M00046, complete in this genome)
1) Uracil <=> 5,6-Dihydrouracil. 5,6-Dihydrouracil + NADP+ <=> Uracil + NADPH + H+ (R00978, EC 1.3.1.2). Catalysed by dihydropyrimidine dehydrogenase (NADP+): su(r) (105186354).
2) 5,6-Dihydrouracil => 3-Ureidopropionate. 5,6-Dihydrouracil + H2O <=> 3-Ureidopropionate (R02269, EC 3.5.2.2). Catalysed by dihydropyrimidinase: CRMP (105181160).
3) 3-Ureidopropionate => beta-Alanine. 3-Ureidopropionate + H2O <=> beta-Alanine + CO2 + Ammonia (R00905, EC 3.5.1.6). Catalysed by beta-ureidopropionase: pyd3 (105191399).
4) New starting compound: Thymine => (R)-5,6-Dihydrothymine. (R)-5,6-Dihydrothymine + NADP+ <=> Thymine + NADPH + H+ (R01415, EC 1.3.1.2). Catalysed by dihydropyrimidine dehydrogenase (NADP+): su(r).
5) (R)-5,6-Dihydrothymine => (R)-3-Ureidoisobutyrate. (R)-5,6-Dihydrothymine + H2O <=> (R)-3-Ureidoisobutyrate (R03055, EC 3.5.2.2). Catalysed by dihydropyrimidinase: CRMP.
6) (R)-3-Ureidoisobutyrate => (R)-3-Amino-2-methylpropanoate. (R)-3-Ureidoisobutyrate + H2O <=> (R)-3-Amino-2-methylpropanoate + CO2 + Ammonia (R04666, EC 3.5.1.6). Catalysed by beta-ureidopropionase: pyd3.

Further reactions
* L-Valine <=> 3-Methyl-2-oxobutanoic acid. L-Valine + 2-Oxoglutarate <=> 3-Methyl-2-oxobutanoic acid + L-Glutamate (R01214, EC 2.6.1.42). Catalysed by branched-chain amino acid aminotransferase: Bcat (105183034).
* L-Aspartate => beta-Alanine. L-Aspartate <=> beta-Alanine + CO2 (R00489, EC 4.1.1.11). Catalysed by sulfinoalanine decarboxylase / aspartate 1-decarboxylase: black (105184159), 105192633, 112589865.
* 3-Aminopropanal => beta-Alanine. 3-Aminopropanal + NAD+ + H2O <=> beta-Alanine + NADH + H+ (R00904, EC 1.2.1.3). Catalysed by aldehyde dehydrogenase (NAD+): 105188920, 109504312.
* CoA + Apo-[acyl-carrier protein] => Acyl-carrier protein + Adenosine 3',5'-bisphosphate. CoA + Apo-[acyl-carrier protein] <=> Adenosine 3',5'-bisphosphate + Acyl-carrier protein (R01625, EC 2.7.8.-). Catalysed by 4'-phosphopantetheinyl transferase: 109504077.
* Pantetheine => Pantetheine 4'-phosphate. ATP + Pantetheine <=> ADP + Pantetheine 4'-phosphate (R02971, EC 2.7.1.33). Catalysed by type II pantothenate kinase: fbl.
* N-((R)-Pantothenoyl)-L-cysteine => (R)-4'-Phosphopantothenoyl-L-cysteine. ATP + N-((R)-Pantothenoyl)-L-cysteine <=> ADP + (R)-4'-Phosphopantothenoyl-L-cysteine (R04391, EC 2.7.1.33). Catalysed by type II pantothenate kinase: fbl.

Modules complete in this genome
* Pyrimidine degradation, uracil => beta-alanine, thymine => 3-aminoisobutanoate (M00046)
* Coenzyme A biosynthesis, pantothenate => CoA (M00120)
